# Protein homeostasis > autophagy > phagophore expansion > ATG8-binding cargo receptor activities > cargo receptor protein (NBR1)

Organism: Brachypodium distachyon
Source: MapMan bin assignment (PLAZA 5.0)

Genes assigned to this bin (2):
- LOC100826577 (protein NBR1 homolog)
- LOC100838446 (protein NBR1 homolog)

Identifier: 19.3.3.1.2
Parent bin: Protein homeostasis > autophagy > phagophore expansion > ATG8-binding cargo receptor activities
